Heparan sulfate biosynthesis in Hipposideros armiger

Class: Glycan metabolism. Proteins placed by automatic annotation (unreviewed entries).

Member: [heparan sulfate]-glucosamine N-sulfotransferase (EC 2.8.2.8). Genes: NDST1 (A0A8B7QIG7)
  alpha-D-glucosaminyl-[heparan sulfate](n) + 3'-phosphoadenylyl sulfate = N-sulfo-alpha-D-glucosaminyl-[heparan sulfate](n) + adenosine 3',5'-bisphosphate + 2 H(+) [RHEA:21980]
Member: protein xylosyltransferase (EC 2.4.2.26). Genes: XYLT1 (A0A8B7QAT2), XYLT2 (A0A8B7R0A3)
  L-seryl-[protein] + UDP-alpha-D-xylose = 3-O-(beta-D-xylosyl)-L-seryl-[protein] + UDP + H(+) [RHEA:50192]
Other members. Genes: NDST2 (A0A8B7PY48), NDST3 (A0A8B7Q542), LOC109390276 (A0A8B7SHI1)
